Organism: Daucus carota
Source: MapMan bin assignment (PLAZA 5.0)

Genes assigned to this bin (3):
- DCAR_026805
- DCAR_014693
- DCAR_017979

MapMan bin: External stimuli response > light > UV-A/blue light > zeitlupe-mediated photoperception > substrate adaptor of SCF E3 ubiquitin ligase complex (ADO)
Identifier: 26.1.2.3.1
Parent bin: External stimuli response > light > UV-A/blue light > zeitlupe-mediated photoperception
